Pathway: Vancomycin resistance - Blautia massiliensis
KEGG pathway bmas01502
Organism: Blautia massiliensis (Prokaryotes > Bacteria > Clostridia > Blautia)
Derived from the reference map by orthology, which does not show that the pathway is active here.
Class: Human Diseases > Drug resistance: antimicrobial

Vancomycin (VCM) is a glycopeptide antibiotic agent that inhibits the synthesis of peptidolgycan in the production of bacterial cell walls. It is active in most Gram-positive bacteria and acts by binding to the D-Ala-D-Ala C-terminus of pentapeptide, thus blocking the addition of subunits to the peptidoglycan backbone. The resistance to VCM was first described among enterococci in the late 1980s in Europe. Subsequently, vancomycin-resistant enteococci (VRE) have been observed in many countries. The genes encoding resistance are carried on plasmids that can tranfer themselves from cell to cell and on tranponsons that can jump from plamids to the chromosome. Up to now, at least six resistance operon types are characterized, namely VanA, VanB, VanC, VanD, VanE and VanG. The VanA and VanB operons are detected on plasmids or in the chromosome, whereas the rest are found in the chromosome. In addition, Streptomyces, which is non-pathogenic, non-glycopeptide-producing actinomycete, also shows high-level resistance to VCM. In Streptomyces, novel genes (vanK and vanJ) are characterized with no counterparts found in the resistance clusters of pathogenic bacteria. The expression of vancomycin resistance pathway is induced by the VanS-VanR two component system, and D-Ala-D-Lac or D-Ala-D-Ser dipsipeptides are formed in place of D-Ala-D-Ala dipeptide. Thus, VCM cannot bind to pentadepsipeptide[D-Lac] or pentadepsipeptide[D-Ser]. The D-Ala-D-Lac variation shows high levels of resistance to VCM, especially in VanA type, wheras the D-Ala-D-Ser variation shows low levels of resistance. The modified pepidoglycan can interact with cross-linking enzymes (PBPs), thus cell wall is successfully formed.

## Genes
- LK422_15155: D-alanine--D-alanine ligase [K01921; EC 6.3.2.4]
- alr (LK422_09100): alanine racemase [K01775; EC 5.1.1.1]
- LK422_15150: UDP-N-acetylmuramoyl-tripeptide--D-alanyl-D-alanine ligase [K01929; EC 6.3.2.10]
- mraY (LK422_14290): phospho-N-acetylmuramoyl-pentapeptide-transferase [K01000; EC 2.7.8.13]
- LK422_02360: undecaprenyldiphospho-muramoylpentapeptide beta-N-acetylglucosaminyltransferase [K02563; EC 2.4.1.227]
- LK422_17125: M15 family metallopeptidase [K07260; EC 3.4.17.14]
